One subsystem of EMBL GEMs Bartonella senegalensis OS02, a genome-scale metabolic model of Bartonella senegalensis OS02: 10 reactions and 5 genes.
The model file names no subsystems; reactions are grouped by the subsystem or pathway that their identifiers have in BiGG, VMH, KEGG or MetaCyc, so a group may be only a fragment of its pathway.

reaction | equation | compartment | EC | gene rule | PMID
Formimidoyltransferase cyclodeaminase reversible | 2 H+ + 5forthf c => 5,10-Methenyltetrahydrofolate + Ammonium | cytosol | 4.3.1.4 | - | -
Methenyltetrahydrofolate cyclohydrolase | H2O + 5,10-Methenyltetrahydrofolate <=> 10-Formyltetrahydrofolate + H+ | cytosol | 3.5.4.9 | WP_019220611.1 or WP_019220779.1 | -
Methylenetetrahydrofolate dehydrogenase (NADP) | 5,10-Methylenetetrahydrofolate + NADP+ <=> 5,10-Methenyltetrahydrofolate + NADPH | cytosol | 1.5.1.5 | WP_019220611.1 | -
Tetrahydrofolate aminomethyltransferase | H2O + 5,10-Methenyltetrahydrofolate => 5-Formyltetrahydrofolate + H+ | cytosol | 2.1.2.10 | WP_019221996.1 | -
5 formethyltetrahydrofolate cyclo ligase | 5-Formyltetrahydrofolate + ATP => ADP + 5,10-Methenyltetrahydrofolate + Phosphate | cytosol | 6.3.3.2 | WP_019221248.1 | -
Glycolaldehyde dehydrogenase | Glycolaldehyde + H2O + NAD+ => Glycolate + 2 H+ + NADH | cytosol | 1.2.1.21 | - | -
Formimidoyltransferase cyclodeaminase | L-Glutamate + 5forthf c <=> H+ + 5,6,7,8-Tetrahydrofolate + N-Formimidoyl-L-glutamate | cytosol | 4.3.1.4 | - | -
Formate-tetrahydrofolate ligase | ATP + Formate + 5,6,7,8-Tetrahydrofolate => 10-Formyltetrahydrofolate + ADP + Phosphate | cytosol | 6.3.4.3 | WP_019220779.1 | -
Dihydrofolate reductase | 7,8-Dihydrofolate + NADP+ <=> NADPH + Folate | cytosol | - | - | -
Folate reductase | NADPH + Folate => 7,8-Dihydrofolate + NADP+ | cytosol | 1.5.1.3 | WP_019221507.1 | -

Subsystem: Folate Metabolism